L-valine degradation in Chroicocephalus maculipennis

Class: Amino-acid degradation. Proteins placed by automatic annotation (unreviewed entries).

Member: 3-hydroxyisobutyryl-CoA hydrolase (EC 3.1.2.4). Genes: Hibch (CHRMAC_R04982, A0A7K5NKM7)
  3-hydroxy-2-methylpropanoyl-CoA + H2O = 3-hydroxy-2-methylpropanoate + CoA + H(+) [RHEA:20888]
